S-adenosyl-L-methionine biosynthesis in Leptolyngbya boryana NIES-2135

Class: Amino-acid biosynthesis. Proteins placed by automatic annotation (unreviewed entries).

Sub-pathway: S-adenosyl-L-methionine from L-methionine
Step 1 of 1: methionine adenosyltransferase (EC 2.5.1.6). Genes: metK (NIES2135_23310, A0A1Z4JG80)
  L-methionine + ATP + H2O = S-adenosyl-L-methionine + phosphate + diphosphate [RHEA:21080]
